A KEGG organism pathway
Organism: Desulfocurvibacter africanus subsp. africanus (Prokaryotes > Bacteria > Thermodesulfobacteriota > Desulfocurvibacter)
The steps and any description are KEGG's general ones. This genome's genes are matched to them by orthology.
Only part of this genome's gene assignments is listed here.

## Reactions
- L-Leucine <=> 4-Methyl-2-oxopentanoate. L-Leucine + 2-Oxoglutarate <=> 4-Methyl-2-oxopentanoate + L-Glutamate (R01090, EC 2.6.1.42). Catalysed by branched-chain amino acid aminotransferase: Desaf_0028, Desaf_0050.
- (S)-Methylmalonate semialdehyde => Methylmalonate. (S)-Methylmalonate semialdehyde + NAD+ + H2O <=> Methylmalonate + NADH + H+ (R03869, EC 1.2.1.3). Catalysed by aldehyde dehydrogenase (NAD+): Desaf_1265.
- L-Valine <=> 3-Methyl-2-oxobutanoic acid. L-Valine + 2-Oxoglutarate <=> 3-Methyl-2-oxobutanoic acid + L-Glutamate (R01214, EC 2.6.1.42). Catalysed by branched-chain amino acid aminotransferase: Desaf_0028, Desaf_0050.
- L-Isoleucine <=> (S)-3-Methyl-2-oxopentanoic acid. L-Isoleucine + 2-Oxoglutarate <=> (S)-3-Methyl-2-oxopentanoic acid + L-Glutamate (R02199, EC 2.6.1.42). Catalysed by branched-chain amino acid aminotransferase: Desaf_0028, Desaf_0050.

Name of this pathway: Valine, leucine and isoleucine degradation - Desulfocurvibacter africanus subsp. africanus
KEGG pathway daf00280
Class: Metabolism > Amino acid metabolism
